Galactose metabolism in Altererythrobacter atlanticus 26DY36
Subsystem of EMBL GEMs Altererythrobacter atlanticus 26DY36, a genome-scale metabolic model of Altererythrobacter atlanticus 26DY36. It holds 3 reactions.
The model file names no subsystems; reactions are grouped by the subsystem or pathway that their identifiers have in BiGG, VMH, KEGG or MetaCyc, so a group may be only a fragment of its pathway.

1. Galactose 1 phosphate uridylyltransferase (GALT), EC 2.7.7.64
   Alpha-D-Galactose 1-phosphate + H+ + UTP <=> Diphosphate + UDPgalactose  (cytosol)

2. Beta-glucuronidase (tryptophanyl) (GLCAASE3)
   H2O + Tryptophanyl-beta-D-glucuronide => D-Glucuronate + H+ + L-Tryptophan  (cytosol)

3. Glucuronosyltransferase (tryptophanyl) (GLCURT)
   L-Tryptophan + UDP-D-glucuronate <=> UDP + Tryptophanyl-beta-D-glucuronide  (cytosol)